3,4-dihydroxybenzoate biosynthesis in Microbacterium thalassium

Class: Aromatic compound metabolism. Proteins placed by automatic annotation (unreviewed entries).

Sub-pathway: 3,4-dihydroxybenzoate from 3-dehydroquinate
Step 2 of 2: 3-dehydroshikimate dehydratase (EC 4.2.1.118). Genes: HD594_000920 (A0A7X0FP96)
  3-dehydroshikimate = 3,4-dihydroxybenzoate + H2O [RHEA:24848]
